A KEGG organism pathway
Organism: Phaeodactylum tricornutum (Eukaryotes > Protists > Stramenopiles > Diatoms)
The steps and any description are KEGG's general ones. This genome's genes are matched to them by orthology.

[Genes]
  RPN3 (PHATRDRAFT_24692): regulatory proteasome non-atpase subunit 3 [K03033]
  PHATRDRAFT_bd706: hypothetical protein [K06693]
  RPN5 (PHATRDRAFT_24865): regulatory proteasome non-atpase subunit 5 [K03035]
  RPN6 (PHATRDRAFT_52198): regulatory proteasome non-atpase subunit 6 [K03036]
  RPN7 (PHATRDRAFT_51558): regulatory proteasome non-atpase subunit 7 [K03037]
  RPN8 (PHATRDRAFT_17259): regulatory proteasome non-atpase subunit 8 [K03038]
  RPN9 (PHATRDRAFT_35065): regulatory proteasome non-atpase subunit 9 [K03039]
  RPN11 (PHATRDRAFT_20227): regulatory proteasome non-atpase subunit 11 [K03030]
  RPN12 (PHATRDRAFT_20434): regulatory proteasome non-atpase subunit 12 [K03031]
  RPN10 (PHATR_54173): regulatory proteasome non-atpase subunit 10 [K03029]
  RPN1 (PHATRDRAFT_13622): regulatory proteasome non-atpase subunit 1 [K03028]
  RPN2 (PHATRDRAFT_19300): regulatory proteasome non-atpase subunit 2 [K03032]
  PHATRDRAFT_49969: hypothetical protein [K06691]
  PHATR_28219: hypothetical protein [K03061]
  PHATR_41778: hypothetical protein [K03062]
  PHATRDRAFT_30067: hypothetical protein [K03066]
  PHATRDRAFT_45122: hypothetical protein [K03064]
  PHATRDRAFT_9090: hypothetical protein [K03065]
  PHATRDRAFT_11735: hypothetical protein [K03063]
  PHATRDRAFT_53939: proteasome alpha 1 subunit [K02730; EC 3.4.25.1]
  PHATRDRAFT_49897: hypothetical protein [K02726; EC 3.4.25.1]
  PHATRDRAFT_bd206: hypothetical protein [K02726; EC 3.4.25.1]
  PHATRDRAFT_24474: hypothetical protein [K02728; EC 3.4.25.1]
  PHATRDRAFT_19004: hypothetical protein [K02731; EC 3.4.25.1]
  PHATRDRAFT_5889: hypothetical protein [K02731; EC 3.4.25.1]
  PHATR_28202: proteasome subunit alpha [K02729; EC 3.4.25.1]
  PHATRDRAFT_27508: hypothetical protein [K02725; EC 3.4.25.1]
  PHATRDRAFT_45998: hypothetical protein [K02725; EC 3.4.25.1]
  PHATRDRAFT_5685: hypothetical protein [K02727; EC 3.4.25.1]
  PHATRDRAFT_51691: proteasome beta subunit [K02738; EC 3.4.25.1]
  PHATRDRAFT_6151: hypothetical protein [K02738; EC 3.4.25.1]
  PHATRDRAFT_14571: hypothetical protein [K02739; EC 3.4.25.1]
  PHATRDRAFT_5311: hypothetical protein [K02739; EC 3.4.25.1]
  PHATRDRAFT_12731: hypothetical protein [K02735; EC 3.4.25.1]
  PHATRDRAFT_30003: hypothetical protein [K02735; EC 3.4.25.1]
  PHATRDRAFT_19341: hypothetical protein [K02734; EC 3.4.25.1]
  PHATRDRAFT_20007: hypothetical protein [K02737; EC 3.4.25.1]
  PHATRDRAFT_5128: hypothetical protein [K02737; EC 3.4.25.1]
  PHATRDRAFT_14449: hypothetical protein [K02732; EC 3.4.25.1]
  PHATRDRAFT_bd611: hypothetical protein [K02732; EC 3.4.25.1]
  PHATRDRAFT_bd866: hypothetical protein [K02736; EC 3.4.25.1]
  PHATRDRAFT_45527: hypothetical protein [K11599]

Name of this pathway: Proteasome - Phaeodactylum tricornutum
KEGG pathway pti03050
Class: Genetic Information Processing > Folding, sorting and degradation
